MAP2K7: predicted functional interactions
Reactome functional interaction network. Organism: Homo sapiens.

MAP2K7 has a predicted functional interaction (classifier score) with AIP (0.92), BCL10 (0.91), CFLAR (0.91), DDB1 (0.88), HSP90AA1 (0.88), LPXN (0.89), MAPK8IP3 (0.91), MMS19 (0.88), PUF60 (0.90).